Nitrogen metabolism in Salisediminibacterium haloalkalitolerans 10nlg
Subsystem of EMBL GEMs Salisediminibacterium haloalkalitolerans 10nlg, a genome-scale metabolic model of Salisediminibacterium haloalkalitolerans 10nlg. It holds 5 reactions and 4 genes.
The model file names no subsystems; reactions are grouped by the subsystem or pathway that their identifiers have in BiGG, VMH, KEGG or MetaCyc, so a group may be only a fragment of its pathway.

- Allantoin + H2O -> Allantoate + H+ in the cytosol. Allantoinase (EC 3.5.2.5), encoded by WP_093071923.1 or WP_093072637.1.
- ATP + CO2 + Ammonium <-> ADP + Carbamoyl phosphate + 2 H+ in the cytosol. Carbamate kinase (EC 2.7.2.2), encoded by WP_093074372.1.
- 3 Ubiquinol-8 [cytosol] + 2 H+ [periplasm] + Nitrite [periplasm] -> 3 Ubiquinone-8 [cytosol] + 2 H2O [periplasm] + Ammonium [periplasm]. Nitrite Reductase (Ubiquinole-8, periplasm), no gene assigned.
- 3 Menaquinol 8 [cytosol] + 2 H+ [periplasm] + Nitrite [periplasm] -> 3 Menaquinone 8 [cytosol] + 2 H2O [periplasm] + Ammonium [periplasm]. Nitrite Reductase (Menaquinole-8, periplasm), no gene assigned.
- 2 H+ + H2O + (-)-Ureidoglycolate -> CO2 + Glyoxylate + 2 Ammonium in the cytosol. Ureidoglycolate hydrolase (EC 3.5.3.19), encoded by WP_093072640.1.

Genes: WP_093071923.1, WP_093072637.1, WP_093074372.1, WP_093072640.1